EMBL GEMs Massilia niastensis DSM 21313: Sulfur metabolism
Organism: Massilia niastensis DSM 21313
5 reactions and 6 genes.
The model file names no subsystems; reactions are grouped by the subsystem or pathway that their identifiers have in BiGG, VMH, KEGG or MetaCyc, so a group may be only a fragment of its pathway.

1. Adenosine 5'-phosphosulfate reductase; (APSR), EC 1.8.4.10
   Adenosine 5'-phosphosulfate + Reduced thioredoxin -> AMP + 2 H+ + Sulfite + Oxidized thioredoxin  (cytosol)
   Genes: WP_020653476.1

2. Sulfite reductase (NADPH2) (SULRi), EC 1.8.1.2
   5 H+ + 3 Nicotinamide adenine dinucleotide phosphate - reduced + Sulfite -> 3 H2O + Hydrogen sulfide + 3 Nicotinamide adenine dinucleotide phosphate  (cytosol)
   Genes: WP_020652869.1 and WP_020653474.1

3. FMNH2 dependent monooxygenase (FDMOtau)
   Reduced FMN + O2 + Taurine -> Aminoacetaldehyde + FMN + H+ + H2O + Sulfite  (cytosol)
   Genes: WP_020652934.1

4. Aminoacetaldehyde oxidation (ALDD31)
   Aminoacetaldehyde + H2O + Nicotinamide adenine dinucleotide -> Glycine + 2 H+ + Nicotinamide adenine dinucleotide - reduced  (cytosol)
   Genes: WP_020652942.1 or WP_020656631.1

5. Sulfite reductase (menaquinol) periplasmic (SULR2pp)
   3 Menaquinol 8 [cytosol] + 2 H+ [periplasm] + Sulfite [periplasm] -> 3 Menaquinone 8 [cytosol] + 3 H2O [periplasm] + Hydrogen sulfide [periplasm]